EMBL GEMs Fabibacter pacificus CGMCC 1 12402: Purine and Pyrimidine Biosynthesis
Organism: Fabibacter pacificus CGMCC 1 12402
22 reactions and 21 genes.
The model file names no subsystems; reactions are grouped by the subsystem or pathway that their identifiers have in BiGG, VMH, KEGG or MetaCyc, so a group may be only a fragment of its pathway.

- L-Aspartate + GTP + IMP => N6-(1,2-Dicarboxyethyl)-AMP + GDP + 2 H+ + Phosphate in the cytosol. Adenylosuccinate synthase (EC 6.3.4.4), encoded by BMW98_RS00030 [WP_090256321_1].
- N6-(1,2-Dicarboxyethyl)-AMP <=> AMP + Fumarate in the cytosol. Adenylsuccinate lyase (EC 4.3.2.2), encoded by purB [WP_090261097_1].
- (S)-2-[5-Amino-1-(5-phospho-D-ribosyl)imidazole-4-carboxamido]succinate <=> 5-Amino-1-(5-Phospho-D-ribosyl)imidazole-4-carboxamide + Fumarate in the cytosol. Adenylosuccinate lyase (EC 4.3.2.2), encoded by purB [WP_090261097_1].
- 10-Formyltetrahydrofolate + 5-Amino-1-(5-Phospho-D-ribosyl)imidazole-4-carboxamide <=> 5-Formamido-1-(5-phospho-D-ribosyl)imidazole-4-carboxamide + 5,6,7,8-Tetrahydrofolate in the cytosol. Phosphoribosylaminoimidazolecarboxamide formyltransferase (EC 2.1.2.3), encoded by purH [WP_090257304_1].
- H2O + IMP <=> 5-Formamido-1-(5-phospho-D-ribosyl)imidazole-4-carboxamide in the cytosol. IMP cyclohydrolase (EC 3.5.4.10), encoded by purH [WP_090257304_1].
- 10-Formyltetrahydrofolate + N1-(5-Phospho-D-ribosyl)glycinamide <=> N2-Formyl-N1-(5-phospho-D-ribosyl)glycinamide + H+ + 5,6,7,8-Tetrahydrofolate in the cytosol. Phosphoribosylglycinamide formyltransferase (EC 2.1.2.2), encoded by purN [WP_090257307_1].
- ATP + N2-Formyl-N1-(5-phospho-D-ribosyl)glycinamide + L-Glutamine + H2O => ADP + 2-(Formamido)-N1-(5-phospho-D-ribosyl)acetamidine + L-Glutamate + H+ + Phosphate in the cytosol. Phosphoribosylformylglycinamidine synthase (EC 6.3.5.3), encoded by purL [WP_090261200_1].
- ATP + 2-(Formamido)-N1-(5-phospho-D-ribosyl)acetamidine => ADP + 5-amino-1-(5-phospho-D-ribosyl)imidazole + 2 H+ + Phosphate in the cytosol. Phosphoribosylaminoimidazole synthase (EC 6.3.3.1), encoded by BMW98_RS04340 [WP_090258208_1].
- L-Aspartate + Carbamoyl phosphate => N-Carbamoyl-L-aspartate + H+ + Phosphate in the cytosol. Aspartate carbamoyltransferase (EC 2.1.3.2), encoded by BMW98_RS00880 [WP_090256504_1].
- (S)-Dihydroorotate + H2O <=> N-Carbamoyl-L-aspartate + H+ in the cytosol. Dihydroorotase (EC 3.5.2.3), encoded by BMW98_RS07325 [WP_090257853_1] or BMW98_RS10175 [WP_090258482_1] or BMW98_RS19690 [WP_090261110_1].
- ATP + L-Glutamine + H2O + UTP => ADP + CTP + L-Glutamate + 2 H+ + Phosphate in the cytosol. CTP synthase (glutamine) (EC 6.3.4.2), encoded by BMW98_RS19960 [WP_090261224_1].
- (S)-Dihydroorotate + Ubiquinone-8 => Orotate + Ubiquinol-8 in the cytosol. Dihydoorotic acid dehydrogenase (quinone8), encoded by BMW98_RS16300 [WP_090259867_1].
- Orotidine 5'-phosphate + Diphosphate <=> Orotate + 5-Phospho-alpha-D-ribose 1-diphosphate in the cytosol. Orotate phosphoribosyltransferase (EC 2.4.2.10), encoded by WP_090258256.1.
- L-Glutamine + H2O + 5-Phospho-alpha-D-ribose 1-diphosphate => L-Glutamate + Diphosphate + 5-Phospho-beta-D-ribosylamine in the cytosol. Glutamine phosphoribosyldiphosphate amidotransferase (EC 2.4.2.14), encoded by BMW98_RS00185 [WP_090256351_1].
- ATP + Glycine + 5-Phospho-beta-D-ribosylamine <=> ADP + N1-(5-Phospho-D-ribosyl)glycinamide + H+ + Phosphate in the cytosol. Phosphoribosylglycinamide synthase (EC 6.3.4.13), encoded by purD [WP_090256518_1].
- (S)-Dihydroorotate + Menaquinone 8 => Menaquinol 8 + Orotate in the cytosol. Dihydroorotic acid (menaquinone-8), encoded by BMW98_RS16300 [WP_090259867_1].
- H2O + IMP + Nicotinamide adenine dinucleotide => H+ + Nicotinamide adenine dinucleotide - reduced + Xanthosine 5'-phosphate in the cytosol. IMP dehydrogenase (EC 1.1.1.205), encoded by guaB [WP_090257643_1] or BMW98_RS11895 [WP_090258808_1].
- ATP + Ammonium + Xanthosine 5'-phosphate => AMP + GMP + 2 H+ + Diphosphate in the cytosol. GMP synthase (EC 6.3.5.2), encoded by guaA [WP_090260775_1].
- DATP + GMP <=> DADP + GDP in the cytosol. Guanylate kinase  GMPdATP (EC 2.7.4.8), encoded by gmk [WP_090260913_1].
- ATP + L-Glutamine + H2O + Xanthosine 5'-phosphate => AMP + L-Glutamate + GMP + 2 H+ + Diphosphate in the cytosol. GMP synthase (EC 6.3.5.2), encoded by guaA [WP_090260775_1].
- H+ + Orotidine 5'-phosphate => CO2 + UMP in the cytosol. Orotidine-5'-phosphate decarboxylase (EC 4.1.1.23), encoded by pyrF [WP_090259861_1].
- 5-amino-1-(5-phospho-D-ribosyl)imidazole-4-carboxylate + L-Aspartate + ATP => (S)-2-[5-Amino-1-(5-phospho-D-ribosyl)imidazole-4-carboxamido]succinate + ADP + H+ + Phosphate in the cytosol. Phosphoribosylaminoimidazolesuccinocarboxamide synthase (EC 6.3.2.6), encoded by BMW98_RS17145 [WP_090260216_1].